Prostaglandin biosynthesis in Esox lucius

Class: Lipid metabolism. Proteins placed by automatic annotation (unreviewed entries).

Member: prostaglandin-E synthase (EC 5.3.99.3). Genes: ENSELUG00000001927.3 (A0A3P8X7S2)
  prostaglandin H2 = prostaglandin E2 [RHEA:12893]
  prostaglandin H2 = (12S)-hydroxy-(5Z,8E,10E)-heptadecatrienoate + malonaldehyde [RHEA:48644]
Member. Genes: ENSELUG00000022225.3 (A0A6Q2Y147)
  (9Z,12Z)-octadecadienoate + AH2 + O2 = (9R)-hydroxy-(10E,12Z)-octadecadienoate + A + H2O [RHEA:75447]
  (9Z,12Z)-octadecadienoate + AH2 + O2 = (13S)-hydroxy-(9Z,11E)-octadecadienoate + A + H2O [RHEA:75451]
  (9Z,12Z)-octadecadienoate + AH2 + O2 = (13R)-hydroxy-(9Z,11E)-octadecadienoate + A + H2O [RHEA:75455]
  (9Z,12Z)-octadecadienoate + AH2 + O2 = (9S)-hydroxy-(10E,12Z)-octadecadienoate + A + H2O [RHEA:75459]
Member. Genes: ENSELUG00000022225.3 (A0A3P8Z3G3), PTGS1 (A0A6Q2XH98)
  (9Z,12Z)-octadecadienoate + AH2 + O2 = (9R)-hydroxy-(10E,12Z)-octadecadienoate + A + H2O [RHEA:75447]
  (9Z,12Z)-octadecadienoate + AH2 + O2 = (9S)-hydroxy-(10E,12Z)-octadecadienoate + A + H2O [RHEA:75459]
  (9Z,12Z)-octadecadienoate + AH2 + O2 = (13S)-hydroxy-(9Z,11E)-octadecadienoate + A + H2O [RHEA:75451]
  (9Z,12Z)-octadecadienoate + AH2 + O2 = (13R)-hydroxy-(9Z,11E)-octadecadienoate + A + H2O [RHEA:75455]
Member. Genes: PTGS1 (A0A6Q2WS65)
  (9Z,12Z)-octadecadienoate + AH2 + O2 = (13S)-hydroxy-(9Z,11E)-octadecadienoate + A + H2O [RHEA:75451]
  (9Z,12Z)-octadecadienoate + AH2 + O2 = (13R)-hydroxy-(9Z,11E)-octadecadienoate + A + H2O [RHEA:75455]
  (9Z,12Z)-octadecadienoate + AH2 + O2 = (9R)-hydroxy-(10E,12Z)-octadecadienoate + A + H2O [RHEA:75447]
  (9Z,12Z)-octadecadienoate + AH2 + O2 = (9S)-hydroxy-(10E,12Z)-octadecadienoate + A + H2O [RHEA:75459]
Member. Genes: ENSELUG00000022225.3 (A0A3P8Z3T5), PTGS1 (A0A6Q2XFW4)
  (9Z,12Z)-octadecadienoate + AH2 + O2 = (13S)-hydroxy-(9Z,11E)-octadecadienoate + A + H2O [RHEA:75451]
  (9Z,12Z)-octadecadienoate + AH2 + O2 = (13R)-hydroxy-(9Z,11E)-octadecadienoate + A + H2O [RHEA:75455]
  (9Z,12Z)-octadecadienoate + AH2 + O2 = (9S)-hydroxy-(10E,12Z)-octadecadienoate + A + H2O [RHEA:75459]
  (9Z,12Z)-octadecadienoate + AH2 + O2 = (9R)-hydroxy-(10E,12Z)-octadecadienoate + A + H2O [RHEA:75447]
Member. Genes: PTGS1 (A0A3P8X891), ENSELUG00000022225.3 (A0A3P8Z3R5)
  (9Z,12Z)-octadecadienoate + AH2 + O2 = (9S)-hydroxy-(10E,12Z)-octadecadienoate + A + H2O [RHEA:75459]
  (9Z,12Z)-octadecadienoate + AH2 + O2 = (9R)-hydroxy-(10E,12Z)-octadecadienoate + A + H2O [RHEA:75447]
  (9Z,12Z)-octadecadienoate + AH2 + O2 = (13S)-hydroxy-(9Z,11E)-octadecadienoate + A + H2O [RHEA:75451]
  (9Z,12Z)-octadecadienoate + AH2 + O2 = (13R)-hydroxy-(9Z,11E)-octadecadienoate + A + H2O [RHEA:75455]
